Target: Smap
Organism: Mus musculus (translated from human by orthology)
Identifier: Q9R0P4
Protein name: Small acidic protein

Regulation collected from pathway and interaction resources:
Myc (Myc proto-oncogene protein) regulates transcription of Smap [HTRIdb; PMID 18414489]
Binding partners, no direction known: A2m [HPRD, Lit-BM-17, SPIKE; PMID 16169070, 21900206, 17145710]